beta-Alanine metabolism - Candidatus Electrothrix sp. GW3-4
KEGG pathway elgw00410
Organism: Candidatus Electrothrix sp. GW3-4 (Prokaryotes > Bacteria > Thermodesulfobacteriota > Electrothrix)
Derived from the reference map by orthology, which does not show that the pathway is active here.
Only part of this genome's gene assignments is listed here.
Class: Metabolism > Metabolism of other amino acids

Reactions:
  beta-Alanine => Pantothenate. ATP + (R)-Pantoate + beta-Alanine <=> AMP + Diphosphate + Pantothenate (R02473, EC 6.3.2.1). Catalysed by pantoate--beta-alanine ligase: panC (WGN25_10745).
  L-Aspartate => beta-Alanine. L-Aspartate <=> beta-Alanine + CO2 (R00489, EC 4.1.1.11). Catalysed by aspartate 1-decarboxylase: panD (WGN25_10735).
